Organism: Geodermatophilus siccatus. Proteins placed by automatic annotation (unreviewed entries).

Sub-pathway: L-homocysteine from S-adenosyl-L-homocysteine
Step 1 of 1: adenosylhomocysteinase (EC 3.13.2.1). Genes: ahcY (SAMN05660642_00359, A0A1G9LBB4)
  S-adenosyl-L-homocysteine + H2O = L-homocysteine + adenosine [RHEA:21708]

Pathway: L-homocysteine biosynthesis (amino-acid biosynthesis) in Geodermatophilus siccatus.
